Organism: Pontibacter oryzae. Proteins placed by automatic annotation (unreviewed entries).

Sub-pathway: L-histidine from 5-phospho-alpha-D-ribose 1-diphosphate
Step 1 of 9: ATP phosphoribosyltransferase (EC 2.4.2.17). Genes: hisG (D1627_05780, A0A399SEX0)
  1-(5-phospho-beta-D-ribosyl)-ATP + diphosphate = 5-phospho-alpha-D-ribose 1-diphosphate + ATP [RHEA:18473]
Step 3 of 9: phosphoribosyl-AMP cyclohydrolase (EC 3.5.4.19); phosphoribosyl-ATP diphosphatase (EC 3.6.1.31). Genes: hisI (D1627_05870, A0A399SEE5)
  1-(5-phospho-beta-D-ribosyl)-5'-AMP + H2O = 1-(5-phospho-beta-D-ribosyl)-5-[(5-phospho-beta-D-ribosylamino)methylideneamino]imidazole-4-carboxamide [RHEA:20049]
  1-(5-phospho-beta-D-ribosyl)-ATP + H2O = 1-(5-phospho-beta-D-ribosyl)-5'-AMP + diphosphate + H(+) [RHEA:22828]
Step 4 of 9: 1-(5-phosphoribosyl)-5-[(5-phosphoribosylamino)methylideneamino]imidazole-4-carboxamide isomerase (EC 5.3.1.16). Genes: hisA (D1627_05860, A0A399SFG9)
  1-(5-phospho-beta-D-ribosyl)-5-[(5-phospho-beta-D-ribosylamino)methylideneamino]imidazole-4-carboxamide = 5-[(5-phospho-1-deoxy-D-ribulos-1-ylimino)methylamino]-1-(5-phospho-beta-D-ribosyl)imidazole-4-carboxamide [RHEA:15469]
Step 5 of 9: imidazole glycerol-phosphate synthase (EC 4.3.2.10). Genes: hisF (D1627_05865, A0A399SCW1)
  5-[(5-phospho-1-deoxy-D-ribulos-1-ylimino)methylamino]-1-(5-phospho-beta-D-ribosyl)imidazole-4-carboxamide + L-glutamine = D-erythro-1-(imidazol-4-yl)glycerol 3-phosphate + 5-amino-1-(5-phospho-beta-D-ribosyl)imidazole-4-carboxamide + L-glutamate + H(+) [RHEA:24793]
Step 5 of 9: imidazole glycerol-phosphate synthase (EC 4.3.2.10); glutaminase (EC 3.5.1.2). Genes: hisH (D1627_05855, A0A399SED1)
  5-[(5-phospho-1-deoxy-D-ribulos-1-ylimino)methylamino]-1-(5-phospho-beta-D-ribosyl)imidazole-4-carboxamide + L-glutamine = D-erythro-1-(imidazol-4-yl)glycerol 3-phosphate + 5-amino-1-(5-phospho-beta-D-ribosyl)imidazole-4-carboxamide + L-glutamate + H(+) [RHEA:24793]
  L-glutamine + H2O = L-glutamate + NH4(+) [RHEA:15889]
Step 6 of 9: imidazoleglycerol-phosphate dehydratase (EC 4.2.1.19); histidinol-phosphatase (EC 3.1.3.15). Genes: hisB (D1627_05795, A0A399SI65)
  D-erythro-1-(imidazol-4-yl)glycerol 3-phosphate = 3-(imidazol-4-yl)-2-oxopropyl phosphate + H2O [RHEA:11040]
  L-histidinol phosphate + H2O = L-histidinol + phosphate [RHEA:14465]
Step 7 of 9: histidinol-phosphate transaminase (EC 2.6.1.9). Genes: hisC (D1627_16815, A0A399RW19), hisC (D1627_05790, A0A399SBU8)
  L-histidinol phosphate + 2-oxoglutarate = 3-(imidazol-4-yl)-2-oxopropyl phosphate + L-glutamate [RHEA:23744]
Step 9 of 9: histidinol dehydrogenase (EC 1.1.1.23). Genes: hisD (D1627_05785, A0A399SIJ2)
  L-histidinol + 2 NAD(+) + H2O = L-histidine + 2 NADH + 3 H(+) [RHEA:20641]

Pathway: L-histidine biosynthesis (amino-acid biosynthesis) in Pontibacter oryzae.
